Gluconeogenesis in Nostoc sphaeroides CCNUC1

Class: Carbohydrate biosynthesis. Proteins placed by automatic annotation (unreviewed entries).

Member: pyruvate, water dikinase (EC 2.7.9.2). Genes: GXM_01226 (A0A5P8VTM3), GXM_04383 (A0A5P8W2M0), GXM_08173 (A0A5P8WFS5), GXM_09282 (A0A5P8WG86)
  pyruvate + ATP + H2O = phosphoenolpyruvate + AMP + phosphate + 2 H(+) [RHEA:11364]
Member: glucose-6-phosphate isomerase (EC 5.3.1.9). Genes: pgi (GXM_03124, A0A5P8VZ30)
  alpha-D-glucose 6-phosphate = beta-D-fructose 6-phosphate [RHEA:11816]
Member: triose-phosphate isomerase (EC 5.3.1.1). Genes: tpiA (GXM_04790, A0A5P8W3S9)
  D-glyceraldehyde 3-phosphate = dihydroxyacetone phosphate [RHEA:18585]
